Organism: Blumeria hordei DH14. Proteins placed by automatic annotation (unreviewed entries).

Member: galactokinase (EC 2.7.1.6). Genes: BGHDH14_bgh01647 (N1J677)
  alpha-D-galactose + ATP = alpha-D-galactose 1-phosphate + ADP + H(+) [RHEA:13553]
Member: UDP-glucose--hexose-1-phosphate uridylyltransferase (EC 2.7.7.12). Genes: BGHDH14_bgh01648 (N1JHU6)
  alpha-D-galactose 1-phosphate + UDP-alpha-D-glucose = alpha-D-glucose 1-phosphate + UDP-alpha-D-galactose [RHEA:13989]
Member: UDP-glucose 4-epimerase (EC 5.1.3.2). Genes: BGHDH14_bgh01635 (N1JPG7)
  UDP-alpha-D-glucose = UDP-alpha-D-galactose [RHEA:22168]

Pathway: galactose metabolism (carbohydrate metabolism) in Blumeria hordei DH14.
